Protein lipoylation via endogenous pathway in Raphidocelis subcapitata

Class: Protein modification. Proteins placed by automatic annotation (unreviewed entries).

Sub-pathway: protein N(6)-(lipoyl)lysine from octanoyl-[acyl-carrier-protein]
Step 2 of 2: lipoyl synthase (EC 2.8.1.8). Genes: LIP1P (Rsub_03092, A0A2V0NT27), Rsub_05977 (A0A2V0P830)
  [[Fe-S] cluster scaffold protein carrying a second [4Fe-4S](2+) cluster] + N(6)-octanoyl-L-lysyl-[protein] + 2 oxidized [2Fe-2S]-[ferredoxin] + 2 S-adenosyl-L-methionine + 4 H(+) = [[Fe-S] cluster scaffold protein] + N(6)-[(R)-dihydrolipoyl]-L-lysyl-[protein] + 4 Fe(3+) + 2 hydrogen sulfide + 2 5'-deoxyadenosine + 2 L-methionine + 2 reduced [2Fe-2S]-[ferredoxin] [RHEA:16585]

Not placed at a step:
Other members. Genes: Rsub_02239 (A0A2V0NPH3), Rsub_12242 (A0A2V0PNB1)
